Path2Models BMID000000142116: Fatty acid biosynthesis
Organism: Thermoanaerobacterium saccharolyticum (strain DSM 8691 / JW/SL-YS485)
42 reactions and 8 genes.
The model assigns no subsystems; reactions are grouped by the KEGG pathway of their KEGG reaction, so a group may be only a fragment of its pathway. Arrows are two-way because the pipeline did not curate directions.

reaction | equation | compartment | EC | gene rule | PMID
MNXR1835_i: Hexadecanoyl-[acyl-carrier protein]:malonyl-CoA C-acyltransferase(decarboxylating, oxoacyl- and enoyl-reducing) | H(+) + NADH(2-) + trans-Hexadec-2-enoyl-[acp] <=> NAD(+) + palmitoyl-[acyl-carrier protein] | intracellular | 1.3.1.9, 2.3.1.86 | Tsac_1751 | -
MNXR36453_i: R07762 | CO(2) + 3-Oxostearoyl-[acp] + holo-[acyl-carrier protein] <=> carboxyacetyl-[acyl-carrier protein] + palmitoyl-[acyl-carrier protein] | intracellular | 2.3.1.179, 2.3.1.199, 2.3.1.41 | Tsac_1755 | -
MNXR1836_i: Hexadecanoyl-[acyl-carrier protein:malonyl-CoA C-acyltransferase(decarboxylating, oxoacyl- and enoyl-reducing and thioester-hydrolysing) | H(+) + trans-Hexadec-2-enoyl-[acp] + NADPH <=> NADP(+) + palmitoyl-[acyl-carrier protein] | intracellular | 1.3.1.10, 2.3.1.85 | Tsac_1751 | -
MNXR192_i: R07763 | H(+) + 3-Oxostearoyl-[acp] + NADPH <=> 3-Hydroxyoctadecanoyl-[acp] + NADP(+) | intracellular | 1.1.1.100 | Tsac_0623 or Tsac_1753 | -
MNXR148_i: R07764 | H2O + (2E)-Octadecenoyl-[acp] <=> 3-Hydroxyoctadecanoyl-[acp] | intracellular | 4.2.1.134 | Tsac_0293 | -
MNXR190_i: (3R)-3-Hydroxypalmitoyl-[acyl-carrier-protein]:NADP+ oxidoreductase | H(+) + 3-oxopalmitoyl-[acyl-carrier protein] + NADPH <=> (3R)-3-Hydroxypalmitoyl-[acyl-carrier protein] + NADP(+) | intracellular | 1.1.1.100, 2.3.1.85, 2.3.1.86 | Tsac_0623 or Tsac_1753 | -
MNXR146_i: (3R)-3-Hydroxypalmitoyl-[acyl-carrier-protein] hydro-lyase | H2O + trans-Hexadec-2-enoyl-[acp] <=> (3R)-3-Hydroxypalmitoyl-[acyl-carrier protein] | intracellular | 2.3.1.85, 2.3.1.86, 4.2.1.59, 4.2.1.61 | Tsac_0293 | -
MNXR188_i: (3R)-3-Hydroxytetradecanoyl-[acyl-carrier-protein]:NADP+ oxidoreductase | H(+) + 3-Oxotetradecanoyl-[acp] + NADPH <=> (3R)-3-Hydroxytetradecanoyl-[acyl-carrier protein] + NADP(+) | intracellular | 1.1.1.100, 2.3.1.85, 2.3.1.86 | Tsac_0623 or Tsac_1753 | -
MNXR144_i: (3R)-3-Hydroxypalmitoyl-[acyl-carrier-protein] hydro-lyase | H2O + trans-Tetradec-2-enoyl-[acp] <=> (3R)-3-Hydroxytetradecanoyl-[acyl-carrier protein] | intracellular | 2.3.1.85, 2.3.1.86, 4.2.1.59, 4.2.1.61 | Tsac_0293 | -
MNXR186_i: (3R)-3-Hydroxydodecanoyl-[acyl-carrier-protein]:NADP+ oxidoreductase | H(+) + 3-Oxododecanoyl-[acp] + NADPH <=> (R)-3-Hydroxydodecanoyl-[acp] + NADP(+) | intracellular | 1.1.1.100, 2.3.1.85, 2.3.1.86 | Tsac_0623 or Tsac_1753 | -
MNXR142_i: (3R)-3-Hydroxybutanoyl-[acyl-carrier-protein] hydro-lyase | H2O + trans-Dodec-2-enoyl-[acp] <=> (R)-3-Hydroxydodecanoyl-[acp] | intracellular | 2.3.1.85, 2.3.1.86, 4.2.1.58, 4.2.1.59, 4.2.1.60, 4.2.1.61 | Tsac_0293 | -
MNXR185_i: (3R)-3-Hydroxydecanoyl-[acyl-carrier-protein]:NADP+ oxidoreductase | H(+) + 3-Oxodecanoyl-[acp] + NADPH <=> (3R)-3-Hydroxydecanoyl-[acyl-carrier protein] + NADP(+) | intracellular | 1.1.1.100, 2.3.1.85, 2.3.1.86 | Tsac_0623 or Tsac_1753 | -
MNXR141_i: (3R)-3-Hydroxybutanoyl-[acyl-carrier-protein] hydro-lyase | H2O + trans-Dec-2-enoyl-[acp] <=> (3R)-3-Hydroxydecanoyl-[acyl-carrier protein] | intracellular | 2.3.1.85, 2.3.1.86, 4.2.1.58, 4.2.1.59, 4.2.1.60, 4.2.1.61 | Tsac_0293 | -
MNXR196_i: (3R)-3-Hydroxyoctanoyl-[acyl-carrier-protein]:NADP+ oxidoreductase | H(+) + 3-Oxooctanoyl-[acp] + NADPH <=> (3R)-3-Hydroxyoctanoyl-[acyl-carrier protein] + NADP(+) | intracellular | 1.1.1.100, 2.3.1.85, 2.3.1.86 | Tsac_0623 or Tsac_1753 | -
MNXR152_i: (3R)-3-Hydroxybutanoyl-[acyl-carrier-protein] hydro-lyase | H2O + trans-Oct-2-enoyl-[acp] <=> (3R)-3-Hydroxyoctanoyl-[acyl-carrier protein] | intracellular | 2.3.1.85, 2.3.1.86, 4.2.1.58, 4.2.1.59, 4.2.1.61 | Tsac_0293 | -
MNXR195_i: (3R)-3-Hydroxyhexanoyl-[acyl-carrier-protein]:NADP+ oxidoreductase | H(+) + 3-Oxohexanoyl-[acp] + NADPH <=> (R)-3-Hydroxyhexanoyl-[acp] + NADP(+) | intracellular | 1.1.1.100, 2.3.1.85, 2.3.1.86 | Tsac_0623 or Tsac_1753 | -
MNXR151_i: (3R)-3-Hydroxybutanoyl-[acyl-carrier-protein] hydro-lyase | H2O + trans-Hex-2-enoyl-[acp] <=> (R)-3-Hydroxyhexanoyl-[acp] | intracellular | 2.3.1.85, 2.3.1.86, 4.2.1.58, 4.2.1.59 | Tsac_0293 | -
MNXR15709_i: (3R)-3-Hydroxybutanoyl-[acyl-carrier protein]:NADP+ oxidoreductase | H(+) + acetoacetyl-[acyl-carrier protein] + NADPH <=> NADP(+) + (3R)-3-Hydroxybutanoyl-[acyl-carrier protein] | intracellular | 1.1.1.100, 2.3.1.85, 2.3.1.86 | Tsac_0623 or Tsac_1753 | -
MNXR7646_i: (3R)-3-Hydroxybutanoyl-[acyl-carrier-protein] hydro-lyase | H2O + But-2-enoyl-[acyl-carrier protein] <=> (3R)-3-Hydroxybutanoyl-[acyl-carrier protein] | intracellular | 4.2.1.58, 4.2.1.59 | Tsac_0293 | -
MNXR1832_i: Tetradecanoyl-[acyl-carrier protein]:malonyl-CoA C-acyltransferase(decarboxylating, oxoacyl- and enoyl-reducing and thioester-hydrolysing) | H(+) + trans-Tetradec-2-enoyl-[acp] + NADPH <=> NADP(+) + myristoyl-[acyl-carrier protein] | intracellular | 1.3.1.10, 2.3.1.85 | Tsac_1751 | -
MNXR1831_i: Tetradecanoyl-[acyl-carrier protein]:malonyl-CoA C-acyltransferase(decarboxylating, oxoacyl- and enoyl-reducing) | H(+) + NADH(2-) + trans-Tetradec-2-enoyl-[acp] <=> myristoyl-[acyl-carrier protein] + NAD(+) | intracellular | 1.3.1.9, 2.3.1.86 | Tsac_1751 | -
MNXR36129_i: Tetradecanoyl-[acyl-carrier protein]:malonyl-[acyl-carrier-protein] C-acyltransferase (decarboxylating) | CO(2) + 3-oxopalmitoyl-[acyl-carrier protein] + holo-[acyl-carrier protein] <=> carboxyacetyl-[acyl-carrier protein] + myristoyl-[acyl-carrier protein] | intracellular | 2.3.1.179, 2.3.1.180, 2.3.1.41, 2.3.1.85, 2.3.1.86 | Tsac_1755 | -
MNXR36022_i: Acyl-[acyl-carrier-protein]:malonyl-[acyl-carrier-protein] C-acyltransferase (decarboxylating) | acetyl-[acyl-carrier protein] + carboxyacetyl-[acyl-carrier protein] <=> acetoacetyl-[acyl-carrier protein] + CO(2) + holo-[acyl-carrier protein] | intracellular | 2.3.1.179, 2.3.1.180, 2.3.1.41, 2.3.1.85, 2.3.1.86 | Tsac_1750 or Tsac_1755 | -
MNXR35617_i: acetyl-CoA:[acyl-carrier-protein] S-acetyltransferase | CoA + acetyl-[acyl-carrier protein] <=> acetyl-CoA(4-) + holo-[acyl-carrier protein] | intracellular | 2.3.1.179, 2.3.1.180, 2.3.1.38, 2.3.1.41, 2.3.1.85, 2.3.1.86 | Tsac_1750 | -
MNXR54913_i: dodecanoyl-[acyl-carrier-protein]:malonyl-[acyl-carrier-protein] C-acyltransferase (decarboxylating) | CO(2) + 3-Oxotetradecanoyl-[acp] + holo-[acyl-carrier protein] <=> carboxyacetyl-[acyl-carrier protein] + a dodecanoyl-[acp] | intracellular | 2.3.1.179, 2.3.1.180, 2.3.1.41, 2.3.1.85, 2.3.1.86 | Tsac_1755 | -
MNXR55308_i: Dodecanoyl-[acyl-carrier protein]:malonyl-CoA C-acyltransferase(decarboxylating, oxoacyl- and enoyl-reducing) | H(+) + NADH(2-) + trans-Dodec-2-enoyl-[acp] <=> a dodecanoyl-[acp] + NAD(+) | intracellular | 1.3.1.9, 2.3.1.86 | Tsac_1751 | -
MNXR55309_i: Dodecanoyl-[acyl-carrier protein]: malonyl-CoA C-acyltransferase(decarboxylating, oxoacyl- and enoyl-reducing and thioester-hydrolysing) | H(+) + trans-Dodec-2-enoyl-[acp] + NADPH <=> NADP(+) + a dodecanoyl-[acp] | intracellular | 1.3.1.10, 2.3.1.85 | Tsac_1751 | -
MNXR1826_i: Decanoyl-[acyl-carrier protein]:malonyl-CoA C-acyltransferase(decarboxylating, oxoacyl- and enoyl-reducing and thioester-hydrolysing) | H(+) + trans-Dec-2-enoyl-[acp] + NADPH <=> decanoyl-[acyl-carrier protein] + NADP(+) | intracellular | 1.3.1.10, 2.3.1.85 | Tsac_1751 | -
MNXR1825_i: Decanoyl-[acyl-carrier protein]:malonyl-CoA C-acyltransferase(decarboxylating, oxoacyl- and enoyl-reducing) | H(+) + NADH(2-) + trans-Dec-2-enoyl-[acp] <=> decanoyl-[acyl-carrier protein] + NAD(+) | intracellular | 1.3.1.9, 2.3.1.86 | Tsac_1751 | -
MNXR36128_i: Decanoyl-[acyl-carrier protein]:malonyl-[acyl-carrier-protein] C-acyltransferase (decarboxylating) | CO(2) + 3-Oxododecanoyl-[acp] + holo-[acyl-carrier protein] <=> decanoyl-[acyl-carrier protein] + carboxyacetyl-[acyl-carrier protein] | intracellular | 2.3.1.179, 2.3.1.180, 2.3.1.41, 2.3.1.85, 2.3.1.86 | Tsac_1755 | -
MNXR36127_i: Octanoyl-[acyl-carrier protein]:malonyl-[acyl-carrier-protein] C-acyltransferase (decarboxylating) | CO(2) + 3-Oxodecanoyl-[acp] + holo-[acyl-carrier protein] <=> carboxyacetyl-[acyl-carrier protein] + octanoyl-[acyl-carrier protein] | intracellular | 2.3.1.179, 2.3.1.180, 2.3.1.41, 2.3.1.85, 2.3.1.86 | Tsac_1755 | -
MNXR36126_i: hexanoyl-[acyl-carrier protein]:malonyl-[acyl-carrier-protein] C-acyltransferase (decarboxylating) | CO(2) + 3-Oxooctanoyl-[acp] + holo-[acyl-carrier protein] <=> carboxyacetyl-[acyl-carrier protein] + Hexanoyl-[acp] | intracellular | 2.3.1.179, 2.3.1.180, 2.3.1.41, 2.3.1.85, 2.3.1.86 | Tsac_1755 | -
MNXR1845_i: Hexanoyl-[acyl-carrier protein]:malonyl-CoA C-acyltransferase(decarboxylating, oxoacyl- and enoyl-reducing) | H(+) + NADH(2-) + trans-Hex-2-enoyl-[acp] <=> Hexanoyl-[acp] + NAD(+) | intracellular | 1.3.1.9, 2.3.1.86 | Tsac_1751 | -
MNXR1846_i: Hexanoyl-[acyl-carrier protein]:oxoacyl- and enoyl-reducing and thioester-hydrolysing) | H(+) + trans-Hex-2-enoyl-[acp] + NADPH <=> Hexanoyl-[acp] + NADP(+) | intracellular | 1.3.1.10, 2.3.1.85 | Tsac_1751 | -
MNXR1848_i: Octanoyl-[acyl-carrier protein]:malonyl-CoA C-acyltransferase(decarboxylating, oxoacyl- and enoyl-reducing and thioester-hydrolysing) | H(+) + trans-Oct-2-enoyl-[acp] + NADPH <=> NADP(+) + octanoyl-[acyl-carrier protein] | intracellular | 1.3.1.10, 2.3.1.85 | Tsac_1751 | -
MNXR1844_i: Butyryl-[acyl-carrier protein]:malonyl-CoA C-acyltransferase(decarboxylating, oxoacyl- and enoyl-reducing and thioester-hydrolysing) | H(+) + But-2-enoyl-[acyl-carrier protein] + NADPH <=> Butyryl-[acp] + NADP(+) | intracellular | 1.3.1.10 | Tsac_1751 | -
MNXR1843_i: Butyryl-[acyl-carrier protein]:malonyl-CoA C-acyltransferase(decarboxylating, oxoacyl- and enoyl-reducing) | H(+) + NADH(2-) + But-2-enoyl-[acyl-carrier protein] <=> Butyryl-[acp] + NAD(+) | intracellular | 1.3.1.9, 2.3.1.86 | Tsac_1751 | -
MNXR36125_i: butyryl-[acyl-carrier protein]:malonyl-[acyl-carrier-protein] C-acyltransferase (decarboxylating) | CO(2) + 3-Oxohexanoyl-[acp] + holo-[acyl-carrier protein] <=> carboxyacetyl-[acyl-carrier protein] + Butyryl-[acp] | intracellular | 2.3.1.179, 2.3.1.180, 2.3.1.41, 2.3.1.85, 2.3.1.86 | Tsac_1755 | -
MNXR35619_i: Malonyl-CoA:[acyl-carrier-protein] S-malonyltransferase | CoA + carboxyacetyl-[acyl-carrier protein] <=> malonyl-CoA(5-) + holo-[acyl-carrier protein] | intracellular | 2.3.1.0, 2.3.1.39, 2.3.1.85, 2.3.1.86 | Tsac_1752 | -
MNXR1847_i: Octanoyl-[acyl-carrier protein]:malonyl-CoA C-acyltransferase(decarboxylating, oxoacyl- and enoyl-reducing) | H(+) + NADH(2-) + trans-Oct-2-enoyl-[acp] <=> NAD(+) + octanoyl-[acyl-carrier protein] | intracellular | 1.3.1.9, 2.3.1.86 | Tsac_1751 | -
MNXR1839_i: R07765 | H(+) + NADH(2-) + (2E)-Octadecenoyl-[acp] <=> Octadecanoyl-[acyl-carrier protein] + NAD(+) | intracellular | 1.3.1.93 | Tsac_1751 | -
MNXR2003_i: Palmitate:CoA ligase (AMP-forming) | diphosphate(3-) + AMP + palmitoyl-CoA <=> palmitate + CoA + ATP | intracellular | 6.2.1.12, 6.2.1.3 | Tsac_1256 | -

Genes: Tsac_1751, Tsac_0293, Tsac_1755, Tsac_0623, Tsac_1753, Tsac_1750, Tsac_1752, Tsac_1256